Pyrimidine metabolism - Tunturiibacter psychrotolerans
KEGG pathway tpsc00240
Organism: Tunturiibacter psychrotolerans (Prokaryotes > Bacteria > Acidobacteriota > Tunturiibacter)
The steps and any description are KEGG's general ones. This genome's genes are matched to them by orthology.
Only part of this genome's gene assignments is listed here.
Class: Metabolism > Nucleotide metabolism

[Pyrimidine degradation, uracil => beta-alanine, thymine => 3-aminoisobutanoate (module M00046, complete in this genome)]
1. Uracil <=> 5,6-Dihydrouracil. 5,6-Dihydrouracil + NAD+ <=> Uracil + NADH + H+ (R00977, EC 1.3.1.1). Catalysed by dihydropyrimidine dehydrogenase (NAD+) subunit PreA: preA (RBB77_06195).
2. 5,6-Dihydrouracil <=> 3-Ureidopropionate. 5,6-Dihydrouracil + H2O <=> 3-Ureidopropionate (R02269, EC 3.5.2.2). Catalysed by dihydropyrimidinase: hydA (RBB77_06190).
3. 3-Ureidopropionate => beta-Alanine. 3-Ureidopropionate + H2O <=> beta-Alanine + CO2 + Ammonia (R00905, EC 3.5.1.6). Catalysed by beta-ureidopropionase / N-carbamoyl-L-amino-acid hydrolase: RBB77_19400.
4. New starting compound: Thymine <=> (R)-5,6-Dihydrothymine. (R)-5,6-Dihydrothymine + NAD+ <=> Thymine + NADH + H+ (R11026, EC 1.3.1.1). Catalysed by dihydropyrimidine dehydrogenase (NAD+) subunit PreA: preA.
5. (R)-5,6-Dihydrothymine <=> (R)-3-Ureidoisobutyrate. (R)-5,6-Dihydrothymine + H2O <=> (R)-3-Ureidoisobutyrate (R03055, EC 3.5.2.2). Catalysed by dihydropyrimidinase: hydA.
6. (R)-3-Ureidoisobutyrate => (R)-3-Amino-2-methylpropanoate. (R)-3-Ureidoisobutyrate + H2O <=> (R)-3-Amino-2-methylpropanoate + CO2 + Ammonia (R04666, EC 3.5.1.6). Catalysed by beta-ureidopropionase / N-carbamoyl-L-amino-acid hydrolase: RBB77_19400.

[Pyrimidine deoxyribonucleotide biosynthesis, UDP => dTTP (module M00938, partly present)]
1. UDP => dUDP. Reaction R02018.
2. dUDP <=> dUTP. ATP + dUDP <=> ADP + dUTP (R02331, EC 2.7.4.6). Catalysed by nucleoside-diphosphate kinase: ndk (RBB77_06965).
3. dUTP => dUMP. dUTP + H2O <=> dUMP + Diphosphate (R02100, EC 3.6.1.23). Catalysed by dUTP diphosphatase: dut (RBB77_00695).
4. dUMP => dTMP. Reaction R02101 or R06613.
5. dTMP => dTDP. ATP + dTMP <=> ADP + dTDP (R02094, EC 2.7.4.9). Catalysed by dTMP kinase: tmk (RBB77_15275).
6. dTDP <=> dTTP. ATP + dTDP <=> ADP + dTTP (R02093, EC 2.7.4.6). Catalysed by nucleoside-diphosphate kinase: ndk.

[Pyrimidine ribonucleotide biosynthesis, UMP => UDP/UTP,CDP/CTP (module M00052, partly present)]
1. UMP <=> UDP. ATP + UMP <=> ADP + UDP (R00158, EC 2.7.4.22). Catalysed by uridylate kinase: pyrH (RBB77_22205).
2. UDP <=> UTP. ATP + UDP <=> ADP + UTP (R00156, EC 2.7.4.6). Catalysed by nucleoside-diphosphate kinase: ndk.
3. UTP => CTP. Reaction R00571 or R00573.
4. CTP <=> CDP. ATP + CDP <=> ADP + CTP (R00570, EC 2.7.4.6). Catalysed by nucleoside-diphosphate kinase: ndk.

[Further reactions]
* L-Glutamine => Carbamoyl phosphate. 2 ATP + L-Glutamine + HCO3- + H2O <=> 2 ADP + Orthophosphate + L-Glutamate + Carbamoyl phosphate (R00575, EC 6.3.5.5). Catalysed by carbamoyl-phosphate synthase large subunit: carB (RBB77_13605); carbamoyl-phosphate synthase small subunit: carA (RBB77_13600).
* N-Carbamoyl-L-aspartate <=> (S)-Dihydroorotate. (S)-Dihydroorotate + H2O <=> N-Carbamoyl-L-aspartate (R01993, EC 3.5.2.3). Catalysed by dihydroorotase: RBB77_04680.
* (S)-Dihydroorotate <=> Orotate. (S)-Dihydroorotate + NAD+ <=> Orotate + H+ + NADH (R01869, EC 1.3.1.14). Catalysed by dihydroorotate dehydrogenase (NAD+) catalytic subunit: RBB77_15715.
* Orotidine 5'-phosphate => UMP. Orotidine 5'-phosphate <=> UMP + CO2 (R00965, EC 4.1.1.23). Catalysed by orotidine-5'-phosphate decarboxylase: pyrF (RBB77_13755).
* Uracil => UMP. UMP + Diphosphate <=> Uracil + 5-Phospho-alpha-D-ribose 1-diphosphate (R00966, EC 2.4.2.9). Catalysed by pyrimidine operon attenuation protein / uracil phosphoribosyltransferase: pyrR (RBB77_04670).
* Uridine <=> Uracil. Uridine + Orthophosphate <=> Uracil + alpha-D-Ribose 1-phosphate (R01876, EC 2.4.2.2). Catalysed by pyrimidine-nucleoside phosphorylase: RBB77_15505.
* dUMP => dUDP. ATP + dUMP <=> ADP + dUDP (R02098, EC 2.7.4.9). Catalysed by dTMP kinase: tmk.
* Deoxyuridine <=> Uracil. Deoxyuridine + Orthophosphate <=> Uracil + 2-Deoxy-D-ribose 1-phosphate (R02484, EC 2.4.2.2). Catalysed by pyrimidine-nucleoside phosphorylase: RBB77_15505.
* Thymidine <=> Thymine + 2-Deoxy-D-ribose 1-phosphate. Thymidine + Orthophosphate <=> Thymine + 2-Deoxy-D-ribose 1-phosphate (R01570, EC 2.4.2.2). Catalysed by pyrimidine-nucleoside phosphorylase: RBB77_15505.
* dTTP => dTMP. dTTP + H2O <=> dTMP + Diphosphate (R11323, EC 3.6.1.9). Catalysed by nucleoside triphosphate diphosphatase: mazG (RBB77_16190).
* UTP => UMP. UTP + H2O <=> UMP + Diphosphate (R00662, EC 3.6.1.9). Catalysed by nucleoside triphosphate diphosphatase: mazG.
* CTP => CMP. CTP + H2O <=> CMP + Diphosphate (R00515, EC 3.6.1.9). Catalysed by nucleoside triphosphate diphosphatase: mazG.
* Cytosine <=> Cytidine. Cytidine + Orthophosphate <=> Cytosine + alpha-D-Ribose 1-phosphate (R02296, EC 2.4.2.2). Catalysed by pyrimidine-nucleoside phosphorylase: RBB77_15505.
* CMP <=> CDP. ATP + CMP <=> ADP + CDP (R00512, EC 2.7.4.25). Catalysed by CMP/dCMP kinase: cmk (RBB77_19045).
* dCDP <=> dCTP. ATP + dCDP <=> ADP + dCTP (R02326, EC 2.7.4.6). Catalysed by nucleoside-diphosphate kinase: ndk.
* dCMP <=> dCDP. ATP + dCMP <=> ADP + dCDP (R01665, EC 2.7.4.25). Catalysed by CMP/dCMP kinase: cmk.
* 2'-Deoxy-5-hydroxymethylcytidine-5'-diphosphate => 2'-Deoxy-5-hydroxymethylcytidine-5'-triphosphate. 2'-Deoxy-5-hydroxymethylcytidine-5'-diphosphate + ATP <=> 2'-Deoxy-5-hydroxymethylcytidine-5'-triphosphate + ADP (R00139, EC 2.7.4.6). Catalysed by nucleoside-diphosphate kinase: ndk.
* Deoxycytidine => Deoxyuridine. Deoxycytidine + H2O <=> Deoxyuridine + Ammonia (R02485, EC 3.5.4.5). Catalysed by cytidine deaminase: cdd (RBB77_15500).
* dCTP => dUTP. dCTP + H2O <=> dUTP + Ammonia (R02325, EC 3.5.4.13). Catalysed by dCTP deaminase: dcd (RBB77_19695).
* Cytidine => Uridine. Cytidine + H2O <=> Uridine + Ammonia (R01878, EC 3.5.4.5). Catalysed by cytidine deaminase: cdd.

[Modules complete in this genome]
* Pyrimidine degradation, uracil => beta-alanine, thymine => 3-aminoisobutanoate (M00046)
